Protein homeostasis > ubiquitin-proteasome system > 26S proteasome > 19S regulatory particle > non-ATPase components > regulatory component RPN11
Solanum tuberosum, MapMan bin assignment (PLAZA 5.0)

Identifier: 19.2.5.2.2.10
Parent bin: Protein homeostasis > ubiquitin-proteasome system > 26S proteasome > 19S regulatory particle > non-ATPase components

Genes assigned to this bin (1):
- LOC102605209 (26S proteasome non-ATPase regulatory subunit 14 homolog)
